# Starch and sucrose metabolism - Schistosoma mansoni
KEGG pathway smm00500
Organism: Schistosoma mansoni (Eukaryotes > Animals > other Protostomes > Flatworms)
The steps and any description are KEGG's general ones. This genome's genes are matched to them by orthology.
Class: Metabolism > Carbohydrate metabolism

Glycogen biosynthesis, glucose-1P => glycogen/starch (module M00854, complete in this genome)
(1) D-Glucose 1-phosphate => UDP-glucose. UTP + D-Glucose 1-phosphate <=> Diphosphate + UDP-glucose (R00289, EC 2.7.7.9). Catalysed by UTP--glucose-1-phosphate uridylyltransferase: Smp_133600.
(2) UDP-glucose => Amylose. UDP-glucose + Amylose <=> UDP + Amylose (R00292, EC 2.4.1.11). Catalysed by glycogen synthase: Smp_018260; glycogenin: Smp_008490, Smp_157950.
(3) From the substrate of step 1: D-Glucose 1-phosphate => ADP-glucose. Reaction R00948. No gene is listed for this step.
(4) ADP-glucose => Amylose. Reaction R02421. No gene is listed for this step.
(5) Amylose <=> Starch (R02110, EC 2.4.1.18). Catalysed by 1,4-alpha-glucan branching enzyme: Smp_094880.

Glycogen degradation, glycogen => glucose-6P (module M00855, complete in this genome)
(1) Starch => D-Glucose 1-phosphate. Starch + Orthophosphate <=> Amylose + D-Glucose 1-phosphate (R02111, EC 2.4.1.1). Catalysed by glycogen phosphorylase: Smp_143840, Smp_039750; glycogen debranching enzyme: Smp_007640.
(2) D-Glucose 1-phosphate <=> D-Glucose 6-phosphate (R08639, EC 5.4.2.2). Catalysed by phosphoglucomutase: Smp_180530.1.

Further reactions
  D-Glucose => D-Glucose 6-phosphate. ATP + D-Glucose <=> ADP + D-Glucose 6-phosphate (R00299, EC 2.7.1.1). Catalysed by hexokinase: Smp_043030.
  D-Glucose 6-phosphate => D-Glucose. D-Glucose 6-phosphate + H2O <=> D-Glucose + Orthophosphate (R00303, EC 3.1.3.9). Catalysed by glucose-6-phosphatase: Smp_129450.
  D-Glucose 6-phosphate <=> D-Fructose 6-phosphate (R00771, EC 5.3.1.9). Catalysed by glucose-6-phosphate isomerase: Smp_022400.
  Cellobiose => D-Glucose. Cellobiose + H2O <=> 2 D-Glucose (R00306, EC 3.2.1.21). Catalysed by beta-glucosidase: Smp_043390.
  Cellodextrin => Cellobiose + D-Glucose. Cellodextrin + (n-2) H2O <=> (n-2) D-Glucose + Cellobiose (R02887, EC 3.2.1.21). Catalysed by beta-glucosidase: Smp_043390.
  Maltose => D-Glucose. Maltose + H2O <=> 2 D-Glucose (R00028, EC 3.2.1.20). Catalysed by lysosomal alpha-glucosidase: Smp_133210, Smp_020340.
  Sucrose => D-Glucose + D-Fructose. Sucrose + H2O <=> D-Fructose + D-Glucose (R00801, EC 3.2.1.20). Catalysed by lysosomal alpha-glucosidase: Smp_133210, Smp_020340.
  D-Fructose => D-Fructose 6-phosphate. ATP + D-Fructose <=> ADP + D-Fructose 6-phosphate (R00760, EC 2.7.1.1). Catalysed by hexokinase: Smp_043030.
  beta-D-Glucoside => D-Glucose. beta-D-Glucoside + H2O <=> D-Glucose + ROH (R03527, EC 3.2.1.21). Catalysed by beta-glucosidase: Smp_043390.

Other genes on the map
  Smp_085150: putative phosphoglucomutase [K15779; EC 5.4.2.2, 5.4.2.7]

Modules complete in this genome
  Glycogen degradation, glycogen => glucose-6P (M00855)
  Glycogen biosynthesis, glucose-1P => glycogen/starch (M00854)
